EMBL GEMs Geodermatophilus siccatus DSM 45419: Exchange and demand reactions
Organism: Geodermatophilus siccatus DSM 45419
153 reactions.

Boundary reactions, extracellular space, both ways: D-Glucose; H2O; 1,3-Propanediol; Meso-2,6-Diaminoheptanedioate; H+; 2-Phosphoglycolate; 3 Hydroxyphenylacetic acid; L-alanine-D-glutamate-meso-2,6-diaminoheptanedioate; 4-Hydroxybenzaldehyde; Chloride; 5-Methylthio-D-ribose; Dextrin; L-Arabinose; L Arabinitol; 4-Aminobutanoate; Acetaldehyde; Choline; Phosphate; Acetyl-cystine-bimane; Adenosine; Inosine; Ammonium; 2-Oxoglutarate; L-Malate; D-Alanyl-D-alanine; D-Alanine; L-Glutamine; L-Threonine; L-Arginine; Allantoin; AMP; Cys-Gly; Maltose; N-Acetyl-D-glucosamine(anhydrous)N-Acetylmuramic acid; D Arabinose; Fe3+; L-Lysine; Ornithine; L-Aspartate; Potassium; L-Proline; Beta-Alanine; Cellobiose; Bimane; R R 2 3 Butanediol; Benzaldehyde; Benzoate; Calcium; Citrate; Magnesium; Mn2+; Co2+; Zinc; Succinate; Formate; CMP; CO2; Cytosine; Cu2+; Cu+; O2; L-Glutamate; Diacetyl; Deoxyadenosine; DAMP; Decanoate (n-C10:0); DCMP; Deoxycytidine; 2-Dehydro-3-deoxy-D-gluconate; DGMP; Deoxyguanosine; D-Lactate; Dimethyl sulfide; Dimethyl sulfoxide; DTMP; Tetradecanoate (n-C14:0); Ethanolamine; Fe2+; Enterochelin; Folate; D-Fructose; Fumarate; Sn-Glycero-3-phosphoethanolamine; D-Galactose; Reduced glutathione; D-Gluconate; D Gluconate; D-Glucarate; D-Glyceraldehyde; Glycine betaine; Glycolate; Glycerol; GMP; Guanosine; Guanine; Hydrogen sulfide; 3-hydroxycinnamic acid; Protoheme; 4-Hydroxyphenylacetate; 3-(3-hydroxy-phenyl)propionate; Hypoxanthine; Taurine; Isocitrate; IMP; Myo-Inositol; Lactose; L-Lactate; Maltoheptaose; Mannotetraose; Two linked disacharide pentapeptide murein units (uncrosslinked, middle of chain); Two disacharide linked murein units, pentapeptide crosslinked tetrapeptide (A2pm->D-ala) (middle of chain); Two disacharide linked murein units, pentapeptide corsslinked tripeptide (A2pm->A2pm) (middle of chain); Three linked disacharide pentapeptide murein units (uncrosslinked, middle of chain); Three disacharide linked murein units (pentapeptide crosslinked tetrapeptide (A2pm->D-ala) tetrapeptide corsslinked tetrapeptide (A2pm->D-ala)) (middle of chain); L-Methionine; Molybdate; Undecaprenyl-diphospho-N-acetylmuramoyl-(N-acetylglucosamine)-L-ala-D-glu-meso-2,6-diaminopimeloyl-D-ala-D-ala; Undecaprenyl diphosphate; Nitrite; UMP; Nitric oxide; Uridine; Undecaprenyl diphosphate galactose-rhamnose-mannose-abequose-acetyl; Octanoate (n-C8:0); Phenylacetic acid; (R)-Pantothenate; Putrescine; Pyridoxine; Sulfate; Urate; Spermidine; Urea; D-Ribose; Salmochelin-S4-Fe-III; Salmochelin-S4; D-Sorbitol; Shikimate; Sulfur; Sucrose; L-tartrate; Thiamin; Trehalose; Tetradecenoate (n-C14:1); Uracil; Vanillin; Xanthine; Xanthosine 5'-phosphate; Xanthosine; D-Xylose.
Boundary reactions, cytosol, leaves the system: 4-Hydroxy-benzyl alcohol; Bis-molybdopterin guanine dinucleotide; Heme O; Siroheme.